Pathway: RNA polymerase - Morganella morganii
KEGG pathway mmk03020
Organism: Morganella morganii (Prokaryotes > Bacteria > Enterobacteria > Morganella)
Projected from a reference pathway through KEGG orthologs, so not all of it need apply to this organism.
Class: Genetic Information Processing > Transcription

## Genes
  MU9_690: DNA-directed RNA polymerase beta subunit [K03043; EC 2.7.7.6]
  MU9_691: DNA-directed RNA polymerase beta'' subunit [K03046; EC 2.7.7.6]
  MU9_285: DNA-directed RNA polymerase alpha subunit [K03040; EC 2.7.7.6]
  MU9_623: DNA-directed RNA polymerase omega subunit [K03060; EC 2.7.7.6]
